L-rhamnose degradation in Hoylesella oralis ATCC 33269

Class: Carbohydrate degradation. Proteins placed by automatic annotation (unreviewed entries).

Sub-pathway: glycerone phosphate from L-rhamnose
Step 1 of 3: L-rhamnose isomerase (EC 5.3.1.14). Genes: rhaA (HMPREF0663_11540, E7RQT9)
  L-rhamnopyranose = L-rhamnulose [RHEA:23160]
